molybdenum cofactor biosynthesis

Organism: Arabidopsis halleri
Source: AhalleriCyc enzyme list, placed on PMN pathways by enzyme name (computationally predicted pathway/genome database)

Identifier: PWY-8171
Synonyms: moco biosynthesis; molybdopterin biosynthesis
Pathway class: Molybdenum-Containing Cofactor Biosynthesis
Linked pathways: MoO2(OH)-molybdopterin cofactor -> bis(guanylyl molybdenum cofactor) biosynthesis -> guanylyl molybdenum cofactor biosynthesis -> cytidylyl molybdenum cofactor biosynthesis; molybdopterin -> molybdenum cofactor biosynthesis; MoO2-molybdopterin cofactor -> bis(guanylyl molybdenum cofactor) biosynthesis -> guanylyl molybdenum cofactor biosynthesis -> cytidylyl molybdenum cofactor biosynthesis; MoO2-molybdopterin cofactor -> bis(guanylyl molybdenum cofactor) biosynthesis -> cytidylyl molybdenum cofactor biosynthesis -> guanylyl molybdenum cofactor biosynthesis
Evidence in the reference record: experimental

Reactions in order:
1. ATP [in] + molybdate [out] + H2O [in] => ADP [in] + phosphate [in] + molybdate [in] + H+ [in] (EC 7.3.2.5; ABC-19-RXN; location: inner membrane (sensu Gram-negative Bacteria))
   enzyme: transport of molybdate, encoded by Ah7G23380, Ah3G15670
2. H+ + molybdopterin + ATP => adenylyl-molybdopterin + diphosphate (EC 2.7.7.75; RXN-8344)
   enzyme: molybdopterin adenylyltransferase, encoded by Ah6G23100
3. adenylyl-molybdopterin + molybdate + H+ => MoO2-molybdopterin cofactor + AMP + H2O (EC 2.10.1.1; RXN-8348)
   enzyme: molybdopterin molybdotransferase, encoded by Ah6G23100
   follows step 1

Genes (3): Ah7G23380, Ah3G15670, Ah6G23100
